One subsystem of Chlorella Ohadii GEM (fayazsoleymani/c_ohadii_GEM), a genome-scale metabolic model of Chlorella ohadii: 3 reactions and 4 genes.

1. dehydroascorbate reductase, EC 1.8.5.1
   L-dehydro-ascorbate + 2 glutathione → H+ + L-ascorbate + glutathione disulfide  (endoplasmicReticulum)
   Genes: KAI7845993.1 or KAI7840070.1 or KAI7840866.1

2. NADH-monodehydroascorbate reductase, EC 1.6.5.4
   NADH + 2 monodehydroascorbate radical → H+ + NAD+ + 2 L-ascorbate  (mitochondrion)
   Genes: KAI7844381.1

3. L-ascorbate peroxidase
   2 monodehydroascorbate radical → H+ + L-ascorbate + L-dehydro-ascorbate  (cytoplasm)

Genes: KAI7845993.1, KAI7840070.1, KAI7840866.1, KAI7844381.1

Subsystem: ascorbate recycling (cytosolic)